MapMan bin: Protein homeostasis > autophagy > phagophore expansion > ATG8-phosphatidylethanolamine conjugation system
Species: Avicennia marina
Database: MapMan bin assignment (PLAZA 5.0)
Identifier: 19.3.3.4
Parent bin: Protein homeostasis > autophagy > phagophore expansion
Child terms with annotated genes: Protein homeostasis > autophagy > phagophore expansion > ATG8-phosphatidylethanolamine conjugation system > ubiquitin-fold protein (ATG8) (8); Protein homeostasis > autophagy > phagophore expansion > ATG8-phosphatidylethanolamine conjugation system > ATG8-maturation peptidase (ATG4) (1); Protein homeostasis > autophagy > phagophore expansion > ATG8-phosphatidylethanolamine conjugation system > ATG8-conjugation E2 protein (ATG3) (2)

Protein homeostasis > autophagy > phagophore expansion > ATG8-phosphatidylethanolamine conjugation system > ubiquitin-fold protein (ATG8) (8):
- MSTRG.12981
- MSTRG.14438
- MSTRG.15141
- MSTRG.15991
- MSTRG.18065
- MSTRG.1944
- MSTRG.6928
- MSTRG.7206

Protein homeostasis > autophagy > phagophore expansion > ATG8-phosphatidylethanolamine conjugation system > ATG8-maturation peptidase (ATG4) (1):
- MSTRG.23493

Protein homeostasis > autophagy > phagophore expansion > ATG8-phosphatidylethanolamine conjugation system > ATG8-conjugation E2 protein (ATG3) (2):
- MSTRG.27208
- MSTRG.8834
